7-cyano-7-deazaguanine biosynthesis in Sphingobium jiangsuense

Class: Purine metabolism. Proteins placed by automatic annotation (unreviewed entries).

Member: 7-carboxy-7-deazaguanine synthase (EC 4.3.99.3). Genes: queE (GGR43_000695, A0A7W6BF81)
  6-carboxy-5,6,7,8-tetrahydropterin + H(+) = 7-carboxy-7-carbaguanine + NH4(+) [RHEA:27974]
Member: 7-cyano-7-deazaguanine synthase (EC 6.3.4.20). Genes: queC (GGR43_000694, A0A7W6BDV8)
  7-carboxy-7-carbaguanine + NH4(+) + 2 ATP = 7-cyano-7-carbaguanine + 2 AMP + 2 diphosphate + 2 H(+) [RHEA:27982]
